Hopanoid biosynthesis in Anaerobacillus alkalilacustris

Class: Secondary metabolite biosynthesis. Proteins placed by automatic annotation (unreviewed entries).

Other members. Genes: BKP37_08585 (A0A1S2LQI7)
